A KEGG organism pathway
Organism: Bacteroides sp. CACC 737 (Prokaryotes > Bacteria > Bacteroidota > Bacteroides)
The steps and any description are KEGG's general ones. This genome's genes are matched to them by orthology.
Only part of this genome's gene assignments is listed here.

## Reactions
  Glycerol => sn-Glycerol 3-phosphate. ATP + Glycerol <=> ADP + sn-Glycerol 3-phosphate (R00847, EC 2.7.1.30). Catalysed by glycerol kinase: glpK (H1A11_13955).
  Digalactosyl-diacylglycerol => 1,2-Diacyl-3-beta-D-galactosyl-sn-glycerol. Digalactosyl-diacylglycerol + H2O <=> 1,2-Diacyl-3-beta-D-galactosyl-sn-glycerol + D-Galactose (R04470, EC 3.2.1.22). Catalysed by alpha-galactosidase: H1A11_12455.
  D-Glycerate => 2-Phospho-D-glycerate. D-Glycerate + ATP <=> 2-Phospho-D-glycerate + ADP (R08572, EC 2.7.1.165). Catalysed by glycerate 2-kinase: H1A11_04455.

The pathway described above: Glycerolipid metabolism - Bacteroides sp. CACC 737
KEGG pathway bace00561
Class: Metabolism > Lipid metabolism
